3-phenylpropanoate degradation in Dechloromonas denitrificans

Class: Aromatic compound metabolism. Proteins placed by automatic annotation (unreviewed entries).

Member: 3-carboxyethylcatechol 2,3-dioxygenase (EC 1.13.11.16). Genes: mhpB (AT959_03540, A0A133XMH3)
  3-(2,3-dihydroxyphenyl)propanoate + O2 = (2Z,4E)-2-hydroxy-6-oxonona-2,4-dienedioate + H(+) [RHEA:23840]
  (2E)-3-(2,3-dihydroxyphenyl)prop-2-enoate + O2 = (2Z,4E,7E)-2-hydroxy-6-oxonona-2,4,7-trienedioate + H(+) [RHEA:25054]
Member: 2-hydroxy-6-oxonona-2,4-dienedioate hydrolase (EC 3.7.1.14). Genes: mhpC (AT959_03490, A0A133XMH6)
  (2Z,4E,7E)-2-hydroxy-6-oxonona-2,4,7-trienedioate + H2O = (2Z)-2-hydroxypenta-2,4-dienoate + fumarate + H(+) [RHEA:34191]
  (2Z,4E)-2-hydroxy-6-oxonona-2,4-dienedioate + H2O = (2Z)-2-hydroxypenta-2,4-dienoate + succinate + H(+) [RHEA:34187]
